Organism: Seleniivibrio woodruffii. Proteins placed by automatic annotation (unreviewed entries).

Sub-pathway: 1-deoxy-D-xylulose 5-phosphate from D-glyceraldehyde 3-phosphate and pyruvate
Step 1 of 1: 1-deoxy-D-xylulose-5-phosphate synthase (EC 2.2.1.7). Genes: dxs (C8D98_1125, A0A4R1KDC5)
  D-glyceraldehyde 3-phosphate + pyruvate + H(+) = 1-deoxy-D-xylulose 5-phosphate + CO2 [RHEA:12605]

Pathway: 1-deoxy-D-xylulose 5-phosphate biosynthesis (metabolic intermediate biosynthesis) in Seleniivibrio woodruffii.
